# Polyamine metabolism > polyamine degradation > FAD-dependent polyamine oxidase activities > polyamine oxidase (PAO5)

Organism: Cardamine hirsuta
Source: MapMan bin assignment (PLAZA 5.0)

Genes assigned to this bin (1):
- CARHR237570

Identifier: 8.5.2.3
Parent bin: Polyamine metabolism > polyamine degradation > FAD-dependent polyamine oxidase activities
